Novobiocin biosynthesis - Octadecabacter antarcticus
KEGG pathway oat00401
Organism: Octadecabacter antarcticus (Prokaryotes > Bacteria > Alphaproteobacteria > Octadecabacter)
Genes are placed on KEGG's reference pathway by orthology. The organism may not use every step.
Class: Metabolism > Biosynthesis of other secondary metabolites

Reactions:
  L-Tyrosine <=> 3-(4-Hydroxyphenyl)pyruvate. L-Tyrosine + 2-Oxoglutarate <=> 3-(4-Hydroxyphenyl)pyruvate + L-Glutamate (R00734, EC 2.6.1.1, 2.6.1.9). Catalysed by aspartate aminotransferase: aatA (OAN307_c15610); aspartate aminotransferase: tyrB (OAN307_c05340); histidinol-phosphate aminotransferase: hisC (OAN307_c40610), OAN307_c34540.
  Prephenate => 3-(4-Hydroxyphenyl)pyruvate. Prephenate + NAD+ <=> 3-(4-Hydroxyphenyl)pyruvate + CO2 + NADH + H+ (R01728, EC 1.3.1.12). Catalysed by cyclohexadieny/prephenate dehydrogenase: tyrC (OAN307_c40620).
